Biotin biosynthesis in Candidatus Purcelliella pentastirinorum OLIH

Genome GCF_003391335.1 (Gammaproteobacteria); 3 of 8 orthologous groups present.

- BioA, Adenosylmethionine-8-amino-7-oxononanoate aminotransferase (COG0161; EC 2.6.1.62): C9I82_RS01540 (WP_115956097.1, 71 aa)
- BioB, Biotin synthase (COG0502; EC 2.8.1.6): C9I82_RS01535 (WP_115956096.1, 332 aa)
- BirA2, Biotin-protein ligase (COG0340; EC 6.3.4.15): C9I82_RS01715 (WP_162859731.1, 253 aa)
Not found in this genome: UbiE (COG2226), CypX (COG2124), BioW (COG1424), BioF (COG0156), BioD (COG0132)
